Organism: Phreatobacter aquaticus. Proteins placed by automatic annotation (unreviewed entries).

Member: 6-carboxytetrahydropterin synthase (EC 4.1.2.50). Genes: E8L99_02225 (A0A4D7QK34)
  7,8-dihydroneopterin 3'-triphosphate + H2O = 6-carboxy-5,6,7,8-tetrahydropterin + triphosphate + acetaldehyde + 2 H(+) [RHEA:27966]
Member: 7-cyano-7-deazaguanine synthase (EC 6.3.4.20). Genes: queC (E8L99_22075, A0A4D7QSQ3)
  7-carboxy-7-carbaguanine + NH4(+) + 2 ATP = 7-cyano-7-carbaguanine + 2 AMP + 2 diphosphate + 2 H(+) [RHEA:27982]

Pathway: 7-cyano-7-deazaguanine biosynthesis (purine metabolism) in Phreatobacter aquaticus.
